# RNA degradation - Pigmentibacter sp. JX0631
KEGG pathway pij03018
Organism: Pigmentibacter sp. JX0631 (Prokaryotes > Bacteria > Bdellovibrionota > Pigmentibacter)
Genes are placed on KEGG's reference pathway by orthology. The organism may not use every step.
Class: Genetic Information Processing > Folding, sorting and degradation

## Genes
  eno (QEJ31_04795): phosphopyruvate hydratase [K01689; EC 4.2.1.11]
  pnp (QEJ31_08445): polyribonucleotide nucleotidyltransferase [K00962; EC 2.7.7.8]
  QEJ31_09045: DEAD/DEAH box helicase [K05592; EC 5.6.2.7]
  QEJ31_10620: DEAD/DEAH box helicase [K05592; EC 5.6.2.7]
  rho (QEJ31_04015): transcription termination factor Rho [K03628]
  QEJ31_02440: Rnase Y domain-containing protein [K18682; EC 3.1.-.-]
  rny (QEJ31_10295): ribonuclease Y [K18682; EC 3.1.-.-]
  QEJ31_06575: ribonuclease J [K12574; EC 3.1.-.-]
  QEJ31_10100: ATP-dependent 6-phosphofructokinase [K00850; EC 2.7.1.11]
  dnaK (QEJ31_09625): molecular chaperone DnaK [K04043]
  QEJ31_11595: Hsp70 family protein [K04043]
  groL (QEJ31_02410): chaperonin GroEL [K04077; EC 5.6.1.7]
  groL (QEJ31_06435): chaperonin GroEL [K04077; EC 5.6.1.7]
  ppk1 (QEJ31_07995): polyphosphate kinase 1 [K00937; EC 2.7.4.1]
